Organism: Paracoccus suum. Proteins placed by automatic annotation (unreviewed entries).

Sub-pathway: N(2)-acetyl-L-ornithine from L-glutamate
Step 1 of 4: amino-acid N-acetyltransferase (EC 2.3.1.1); glutamate N-acetyltransferase (EC 2.3.1.35). Genes: argJ (DRW48_01475, A0A344PGP0)
  L-glutamate + acetyl-CoA = N-acetyl-L-glutamate + CoA + H(+) [RHEA:24292]
  N(2)-acetyl-L-ornithine + L-glutamate = N-acetyl-L-glutamate + L-ornithine [RHEA:15349]
Step 2 of 4: acetylglutamate kinase (EC 2.7.2.8). Genes: argB (DRW48_06625, A0A344PP16)
  N-acetyl-L-glutamate + ATP = N-acetyl-L-glutamyl 5-phosphate + ADP [RHEA:14629]
Step 3 of 4: N-acetyl-gamma-glutamyl-phosphate reductase (EC 1.2.1.38). Genes: argC (DRW48_03785, A0A344PHT3)
  N-acetyl-L-glutamate 5-semialdehyde + phosphate + NADP(+) = N-acetyl-L-glutamyl 5-phosphate + NADPH + H(+) [RHEA:21588]
Step 4 of 4: acetylornithine transaminase (EC 2.6.1.11). Genes: argD (DRW48_03115, A0A344PHF9)
  N(2)-acetyl-L-ornithine + 2-oxoglutarate = N-acetyl-L-glutamate 5-semialdehyde + L-glutamate [RHEA:18049]

Sub-pathway: carbamoyl phosphate from bicarbonate
Step 1 of 1: carbamoyl-phosphate synthase (glutamine-hydrolyzing) (EC 6.3.5.5). Genes: carA (DRW48_01820, A0A344PGU4)
  hydrogencarbonate + L-glutamine + 2 ATP + H2O = carbamoyl phosphate + L-glutamate + 2 ADP + phosphate + 2 H(+) [RHEA:18633]
  L-glutamine + H2O = L-glutamate + NH4(+) [RHEA:15889]
Step 1 of 1: carbamoyl-phosphate synthase (glutamine-hydrolyzing) (EC 6.3.5.5); carbamoyl-phosphate synthase (ammonia) (EC 6.3.4.16). Genes: carB (DRW48_05315, A0A344PIH4)
  hydrogencarbonate + L-glutamine + 2 ATP + H2O = carbamoyl phosphate + L-glutamate + 2 ADP + phosphate + 2 H(+) [RHEA:18633]
  hydrogencarbonate + NH4(+) + 2 ATP = carbamoyl phosphate + 2 ADP + phosphate + 2 H(+) [RHEA:18029]

Sub-pathway: L-arginine from L-ornithine and carbamoyl phosphate
Step 2 of 3: argininosuccinate synthase (EC 6.3.4.5). Genes: argG (DRW48_01350, A0A344PGM1)
  L-citrulline + L-aspartate + ATP = 2-(N(omega)-L-arginino)succinate + AMP + diphosphate + H(+) [RHEA:10932]
Step 3 of 3: argininosuccinate lyase (EC 4.3.2.1). Genes: argH (DRW48_03000, A0A344PHD9)
  2-(N(omega)-L-arginino)succinate = fumarate + L-arginine [RHEA:24020]

Pathway: L-arginine biosynthesis (amino-acid biosynthesis) in Paracoccus suum.
